Clusters of the STRING functional association network
Organism: Callithrix jacchus

Nuclear vitamin D receptor binding, and Eukaryotic Mediator 12 subunit domain: MED12L, MED13, MED17, MED30, MED1, MED4, MED13L, MED24, MED27, MED14, MED12
Nuclear vitamin D receptor binding: MED17, MED30, MED1, MED4, MED14
RNA Polymerase II Transcription Elongation, and dsRNA-gated channel SID-1: LEO1, NELFE, ELL3, POLR2B, ELOF1, AFF1, RTF1, CCNK, POLR2E, EAF2, CDK12, TNKS1BP1, SUPT16H, POLR2I, HROB, ELL2, IWS1, CTR9, POLR2C, EEPD1, SIDT2, SUPT6H, NELFB, AFF4, SUPT5H, POLR2H, POLR2A, ELL, F7I7J6_CALJA, POLR2J, SUPT4H1, POLR2G, NELFCD, C6orf15, SIDT1, F7HQK1_CALJA, CINP, EAF1, ENSCJAP00000056107, PAF1, SSRP1, MLLT1, ENSCJAP00000064715, CTDP1, POLR2D, TCEA1, ENSCJAP00000068191, NELFA, TCEANC2, POLR2L, ENSCJAP00000073742, MLLT3, ENSCJAP00000076186, CDC73, ENSCJAP00000076820
RNA Polymerase II Transcription Elongation, and dsRNA-gated channel SID-1: LEO1, POLR2B, ELOF1, RTF1, POLR2E, TNKS1BP1, SUPT16H, POLR2I, HROB, IWS1, CTR9, POLR2C, EEPD1, SIDT2, SUPT6H, SUPT5H, POLR2H, POLR2A, F7I7J6_CALJA, POLR2J, SUPT4H1, POLR2G, C6orf15, SIDT1, F7HQK1_CALJA, CINP, ENSCJAP00000056107, PAF1, SSRP1, ENSCJAP00000064715, CTDP1, POLR2D, TCEA1, ENSCJAP00000068191, TCEANC2, POLR2L, ENSCJAP00000073742, CDC73, ENSCJAP00000076820
RNA Polymerase II Transcription Elongation: LEO1, POLR2B, ELOF1, RTF1, POLR2E, TNKS1BP1, SUPT16H, POLR2I, IWS1, CTR9, POLR2C, EEPD1, SUPT6H, SUPT5H, POLR2H, POLR2A, F7I7J6_CALJA, POLR2J, SUPT4H1, POLR2G, C6orf15, F7HQK1_CALJA, CINP, PAF1, SSRP1, ENSCJAP00000064715, CTDP1, POLR2D, TCEA1, ENSCJAP00000068191, TCEANC2, POLR2L, ENSCJAP00000073742, CDC73
RNA polymerase II, core complex, and Cdc73/Paf1 complex: LEO1, POLR2B, RTF1, POLR2E, TNKS1BP1, SUPT16H, POLR2I, IWS1, CTR9, POLR2C, SUPT6H, SUPT5H, POLR2H, POLR2A, F7I7J6_CALJA, POLR2J, SUPT4H1, POLR2G, C6orf15, F7HQK1_CALJA, PAF1, SSRP1, ENSCJAP00000064715, CTDP1, POLR2D, TCEA1, ENSCJAP00000068191, POLR2L, CDC73
RNA polymerase II, core complex, and DSIF complex: POLR2B, POLR2E, POLR2I, POLR2C, SUPT5H, POLR2H, POLR2A, F7I7J6_CALJA, POLR2J, SUPT4H1, POLR2G, F7HQK1_CALJA, ENSCJAP00000064715, CTDP1, POLR2D, TCEA1, ENSCJAP00000068191, POLR2L
RNA polymerase II, core complex: POLR2B, POLR2E, POLR2I, POLR2C, SUPT5H, POLR2H, POLR2A, POLR2J, SUPT4H1, ENSCJAP00000064715, ENSCJAP00000068191, POLR2L
RNA polymerase II, core complex: POLR2B, POLR2E, POLR2I, POLR2C, POLR2H, POLR2A, POLR2J
Cdc73/Paf1 complex, and FACT complex: LEO1, RTF1, TNKS1BP1, SUPT16H, IWS1, CTR9, SUPT6H, C6orf15, PAF1, SSRP1, CDC73
Cdc73/Paf1 complex: LEO1, RTF1, CTR9, PAF1, CDC73
Super elongation complex, and NELF complex: NELFE, ELL3, AFF1, EAF2, ELL2, NELFB, AFF4, ELL, NELFCD, EAF1, MLLT1, NELFA, MLLT3
Super elongation complex: AFF1, ELL2, AFF4, MLLT1, MLLT3
Transcription elongation factor, TFIIS, and Zinc-finger domain of monoamine-oxidase A repressor R1: TCEA3, ZBTB24, TCEA2, HELLS, CDCA7
RNA Polymerase III Transcription Initiation From Type 2 Promoter, and RNA polymerase I complex: POLR3A, GTF3C2, TWISTNB, POLR3C, GTF3C3, TCEANC, POLR3H, POLR3F, GTF3C6, RRN3, POLR1C, GTF3C1, POLR3E, POLR1E, POLR3K, CD3EAP, POLR3B, POLR1B, GTF3C5, GTF3C4, POLR1A, ZNRD1, BDP1, POLR3G, BRF1, POLR3GL, ENSCJAP00000056126, ENSCJAP00000056599, POLR2L-2, POLR2F, LOC108590593, CRCP, POLR3D, MAF1, BRF1-2
RNA polymerase III complex, and Transcription factor TFIIIB complex: POLR3A, TWISTNB, POLR3C, POLR3H, POLR3F, RRN3, POLR1C, POLR3E, POLR1E, POLR3K, CD3EAP, POLR3B, POLR1B, POLR1A, ZNRD1, BDP1, POLR3G, BRF1, POLR3GL, ENSCJAP00000056126, ENSCJAP00000056599, POLR2L-2, POLR2F, LOC108590593, CRCP, POLR3D, BRF1-2
RNA polymerase III complex, and Transcription factor TFIIIB complex: POLR3A, POLR3C, POLR3H, POLR3F, POLR1C, POLR3E, POLR3K, POLR3B, BDP1, POLR3G, BRF1, POLR3GL, ENSCJAP00000056126, POLR2L-2, POLR2F, CRCP, POLR3D, BRF1-2
RNA polymerase III complex: POLR3A, POLR3C, POLR3H, POLR3F, POLR1C, POLR3E, POLR3K, POLR3B, POLR2L-2, POLR2F, CRCP, POLR3D
RNA polymerase III complex: POLR3A, POLR3C, POLR3F, POLR1C, POLR3K, POLR3B, POLR2F
RNA polymerase I activity, and RNA polymerase Rpb2, domain 3: TWISTNB, POLR1E, POLR1B, POLR1A, ZNRD1
Transcription factor TFIIIC complex: GTF3C2, GTF3C3, GTF3C1, GTF3C5, GTF3C4
snRNA transcription by RNA polymerase III: SNAPC5, SNAPC4, SNAPC1, SNAPC3, SNAPC2
Mixed, incl. 7SK snRNA binding, and NET domain: NSD3, BRD3, CCNT2, PSIP1, MEPCE, F7IES9_CALJA, HDGFL2, CDK9, BRD2, F7I988_CALJA, HEXIM2, HDGFL1, F7IMR7_CALJA, POGZ, JMJD6, ENSCJAP00000061269, LOC100410652, ENSCJAP00000063679, ENSCJAP00000064474, HEXIM1, BRD4, ENSCJAP00000069006, ENSCJAP00000069733, LARP7, CCNT1
7SK snRNA binding, and NET domain: NSD3, BRD3, CCNT2, MEPCE, CDK9, BRD2, F7I988_CALJA, HEXIM2, F7IMR7_CALJA, JMJD6, LOC100410652, ENSCJAP00000064474, HEXIM1, BRD4, ENSCJAP00000069733, LARP7, CCNT1
7SK snRNA binding: CCNT2, MEPCE, CDK9, HEXIM2, HEXIM1, LARP7, CCNT1
NET domain, and Transcription regulator activator activity: NSD3, BRD3, BRD2, JMJD6, BRD4
Supercoiled DNA binding, and DDE superfamily endonuclease domain: PSIP1, F7IES9_CALJA, POGZ, ENSCJAP00000061269, ENSCJAP00000069006
Processing of Intronless Pre-mRNAs, and lncRNA catabolic process: ZFC3H1, CPSF6, CSTF2, CSTF3, CPSF3, PAPOLA, CLP1, PAPOLG, WDR33, SSU72, TMEM240, CSTF1, PCF11, CPSF4, CPSF2, FIP1L1, CPSF7, CPSF4L, ZC3H3, F7GUF1_CALJA, ZC3H6, CPSF1, PABPN1, ENSCJAP00000054411, WDR82, CSTF2T, ENSCJAP00000066280, SYMPK, KIAA1614, ZC3H4, NUDT21, PAPOLB, ENSCJAP00000076000
mRNA cleavage factor complex, and Suppressor of forked: CPSF6, CSTF2, CSTF3, CPSF3, CLP1, WDR33, SSU72, CSTF1, PCF11, CPSF4, CPSF2, FIP1L1, CPSF7, CPSF4L, ZC3H3, CPSF1, ENSCJAP00000054411, WDR82, CSTF2T, ENSCJAP00000066280, SYMPK, KIAA1614, NUDT21, ENSCJAP00000076000
mRNA cleavage factor complex: CSTF2, CSTF3, CPSF3, CLP1, WDR33, SSU72, CSTF1, PCF11, CPSF4, CPSF2, FIP1L1, CPSF4L, CPSF1, ENSCJAP00000054411, WDR82, CSTF2T, SYMPK
mRNA cleavage and polyadenylation specificity factor complex: CPSF3, WDR33, SSU72, CPSF4, CPSF2, FIP1L1, CPSF1, ENSCJAP00000054411, WDR82, SYMPK
Zn-dependent metallo-hydrolase, RNA specificity domain, and Cleavage/polyadenylation specificity factor, A subunit, N-terminal: CPSF3, CPSF2, FIP1L1, CPSF1, SYMPK
Mixed, incl. Cleavage stimulation factor subunit 2, hinge domain, and Suppressor of forked: CSTF2, CSTF3, CLP1, CSTF1, PCF11, CSTF2T
Ribosomal L22e protein family, and Ribosomal protein L3, archaeal/eukaryotic type: RPL36AL, RPL3L, RPL22, RPL22L1, RPL7A
Poly(A) polymerase, central domain, and Regulation of polynucleotide adenylyltransferase activity: ZFC3H1, PAPOLA, PAPOLG, PABPN1, PAPOLB
Integrator complex, and Dephosphorylation of RNA polymerase II C-terminal domain: INTS8, INTS2, DXO, F6S5F9_CALJA, XRN2, INTS14, INTS6, CCDC66, INTS4, NABP2, INTS9, INTS7, INTS5, RPRD1A, INTS6L, INTS3, NABP1, INIP, TMTC1, INTS11, INTS13, RPRD2, INTS10, RPAP2, RPRD1B, ENSCJAP00000069661, INTS12, ENSCJAP00000074516, INTS1, ENSCJAP00000076684, FNDC10
Integrator complex: INTS8, INTS2, F6S5F9_CALJA, INTS14, INTS6, INTS4, INTS9, INTS7, INTS5, INTS6L, INTS3, TMTC1, INTS11, INTS13, INTS10, ENSCJAP00000069661, INTS12, ENSCJAP00000074516, INTS1, ENSCJAP00000076684
Integrator complex: INTS8, INTS2, INTS14, INTS6, INTS4, INTS9, INTS7, INTS5, INTS3, INTS11, INTS13, INTS10, INTS12, ENSCJAP00000074516, INTS1
Integrator complex: INTS2, INTS6, INTS4, INTS9, INTS5, INTS3, INTS11, INTS10, INTS12, INTS1
Beta-Casp domain, and HEAT repeat associated with sister chromatid cohesion: INTS6, INTS4, INTS9, INTS5, INTS11
